Organism: Babjeviella inositovora NRRL Y-12698. Proteins placed by automatic annotation (unreviewed entries).

Sub-pathway: L-serine from 3-phospho-D-glycerate
Step 1 of 3: phosphoglycerate dehydrogenase (EC 1.1.1.95); 2-oxoglutarate reductase (EC 1.1.1.399). Genes: BABINDRAFT_166833 (A0A1E3QPZ9)
  (2R)-3-phosphoglycerate + NAD(+) = 3-phosphooxypyruvate + NADH + H(+) [RHEA:12641]
  (R)-2-hydroxyglutarate + NAD(+) = 2-oxoglutarate + NADH + H(+) [RHEA:49612]
Step 2 of 3: phosphoserine transaminase (EC 2.6.1.52). Genes: BABINDRAFT_159540 (A0A1E3QZH1)
  O-phospho-L-serine + 2-oxoglutarate = 3-phosphooxypyruvate + L-glutamate [RHEA:14329]
  4-(phosphooxy)-L-threonine + 2-oxoglutarate = (R)-3-hydroxy-2-oxo-4-phosphooxybutanoate + L-glutamate [RHEA:16573]

Not placed at a step:
Other members. Genes: BABINDRAFT_162963 (A0A1E3QKW3)

Pathway: L-serine biosynthesis (amino-acid biosynthesis) in Babjeviella inositovora NRRL Y-12698.
